# Fatty acid biosynthesis - Gordonia hongkongensis
KEGG pathway ghn00061
Organism: Gordonia hongkongensis (Prokaryotes > Bacteria > Actinomycetota > Gordonia)
Projected from a reference pathway through KEGG orthologs, so not all of it need apply to this organism.
Class: Metabolism > Lipid metabolism

Fatty acid biosynthesis, elongation (module M00083, complete in this genome)
1) Acetyl-[acyl-carrier protein] + Malonyl-[acyl-carrier protein] => Acetoacetyl-[acp]. Acetyl-[acyl-carrier protein] + Malonyl-[acyl-carrier protein] <=> Acetoacetyl-[acp] + CO2 + Acyl-carrier protein (R04355, EC 2.3.1.179, 2.3.1.-). Catalysed by 3-oxoacyl-[acyl-carrier-protein] synthase II: MVF96_12575; fatty acid synthase, bacteria type: MVF96_09730.
2) Acetoacetyl-[acp] <=> (3R)-3-Hydroxybutanoyl-[acyl-carrier protein]. (3R)-3-Hydroxybutanoyl-[acyl-carrier protein] + NADP+ <=> Acetoacetyl-[acp] + NADPH + H+ (R04533, EC 1.1.1.100, 2.3.1.-). Catalysed by 3-oxoacyl-[acyl-carrier protein] reductase: fabG (MVF96_07390), fabG (MVF96_07505), MVF96_08825, MVF96_18720, MVF96_21735, MVF96_19500; fatty acid synthase, bacteria type: MVF96_09730.
3) (3R)-3-Hydroxybutanoyl-[acyl-carrier protein] <=> But-2-enoyl-[acyl-carrier protein]. (3R)-3-Hydroxybutanoyl-[acyl-carrier protein] <=> But-2-enoyl-[acyl-carrier protein] + H2O (R04428, EC 2.3.1.-). Catalysed by fatty acid synthase, bacteria type: MVF96_09730.
4) But-2-enoyl-[acyl-carrier protein] <=> Butyryl-[acp]. Butyryl-[acp] + NAD+ <=> But-2-enoyl-[acyl-carrier protein] + NADH + H+ (R04429, EC 2.3.1.-). Catalysed by fatty acid synthase, bacteria type: MVF96_09730.
5) Butyryl-[acp] + Malonyl-[acyl-carrier protein] => 3-Oxohexanoyl-[acp]. Butyryl-[acp] + Malonyl-[acyl-carrier protein] <=> 3-Oxohexanoyl-[acp] + CO2 + Acyl-carrier protein (R04952, EC 2.3.1.179, 2.3.1.-). Catalysed by 3-oxoacyl-[acyl-carrier-protein] synthase II: MVF96_12575; fatty acid synthase, bacteria type: MVF96_09730.
6) 3-Oxohexanoyl-[acp] <=> (3R)-3-Hydroxyhexanoyl-[acyl-carrier protein]. (3R)-3-Hydroxyhexanoyl-[acyl-carrier protein] + NADP+ <=> 3-Oxohexanoyl-[acp] + NADPH + H+ (R04953, EC 1.1.1.100, 2.3.1.-). Catalysed by 3-oxoacyl-[acyl-carrier protein] reductase: fabG, MVF96_08825, MVF96_18720, MVF96_21735, MVF96_19500; fatty acid synthase, bacteria type: MVF96_09730.
7) (3R)-3-Hydroxyhexanoyl-[acyl-carrier protein] <=> trans-Hex-2-enoyl-[acp]. (3R)-3-Hydroxyhexanoyl-[acyl-carrier protein] <=> trans-Hex-2-enoyl-[acp] + H2O (R04954, EC 2.3.1.-). Catalysed by fatty acid synthase, bacteria type: MVF96_09730.
8) trans-Hex-2-enoyl-[acp] <=> Hexanoyl-[acp]. Hexanoyl-[acp] + NAD+ <=> trans-Hex-2-enoyl-[acp] + NADH + H+ (R04955, EC 2.3.1.-). Catalysed by fatty acid synthase, bacteria type: MVF96_09730.
9) Hexanoyl-[acp] + Malonyl-[acyl-carrier protein] => 3-Oxooctanoyl-[acp]. Hexanoyl-[acp] + Malonyl-[acyl-carrier protein] <=> 3-Oxooctanoyl-[acp] + CO2 + Acyl-carrier protein (R04957, EC 2.3.1.179, 2.3.1.-). Catalysed by 3-oxoacyl-[acyl-carrier-protein] synthase II: MVF96_12575; fatty acid synthase, bacteria type: MVF96_09730.
10) 3-Oxooctanoyl-[acp] <=> (3R)-3-Hydroxyoctanoyl-[acyl-carrier protein]. (3R)-3-Hydroxyoctanoyl-[acyl-carrier protein] + NADP+ <=> 3-Oxooctanoyl-[acp] + NADPH + H+ (R04536, EC 1.1.1.100, 2.3.1.-). Catalysed by 3-oxoacyl-[acyl-carrier protein] reductase: fabG, MVF96_08825, MVF96_18720, MVF96_21735, MVF96_19500; fatty acid synthase, bacteria type: MVF96_09730.
11) (3R)-3-Hydroxyoctanoyl-[acyl-carrier protein] <=> trans-Oct-2-enoyl-[acp]. (3R)-3-Hydroxyoctanoyl-[acyl-carrier protein] <=> trans-Oct-2-enoyl-[acp] + H2O (R04537, EC 2.3.1.-). Catalysed by fatty acid synthase, bacteria type: MVF96_09730.
12) trans-Oct-2-enoyl-[acp] <=> Octanoyl-[acp]. Octanoyl-[acp] + NAD+ <=> trans-Oct-2-enoyl-[acp] + NADH + H+ (R04958, EC 2.3.1.-). Catalysed by fatty acid synthase, bacteria type: MVF96_09730.
13) Octanoyl-[acp] + Malonyl-[acyl-carrier protein] => 3-Oxodecanoyl-[acp]. Octanoyl-[acp] + Malonyl-[acyl-carrier protein] <=> 3-Oxodecanoyl-[acp] + CO2 + Acyl-carrier protein (R04960, EC 2.3.1.179, 2.3.1.-). Catalysed by 3-oxoacyl-[acyl-carrier-protein] synthase II: MVF96_12575; fatty acid synthase, bacteria type: MVF96_09730.
14) 3-Oxodecanoyl-[acp] <=> (3R)-3-Hydroxydecanoyl-[acyl-carrier protein]. (3R)-3-Hydroxydecanoyl-[acyl-carrier protein] + NADP+ <=> 3-Oxodecanoyl-[acp] + NADPH (R04534, EC 1.1.1.100, 2.3.1.-). Catalysed by 3-oxoacyl-[acyl-carrier protein] reductase: fabG, MVF96_08825, MVF96_18720, MVF96_21735, MVF96_19500; fatty acid synthase, bacteria type: MVF96_09730.
15) (3R)-3-Hydroxydecanoyl-[acyl-carrier protein] <=> trans-Dec-2-enoyl-[acp]. (3R)-3-Hydroxydecanoyl-[acyl-carrier protein] <=> trans-Dec-2-enoyl-[acp] + H2O (R04535, EC 2.3.1.-). Catalysed by fatty acid synthase, bacteria type: MVF96_09730.
16) trans-Dec-2-enoyl-[acp] <=> Decanoyl-[acp]. Decanoyl-[acp] + NAD+ <=> trans-Dec-2-enoyl-[acp] + NADH + H+ (R04961, EC 2.3.1.-). Catalysed by fatty acid synthase, bacteria type: MVF96_09730.
17) Decanoyl-[acp] + Malonyl-[acyl-carrier protein] => 3-Oxododecanoyl-[acp]. Decanoyl-[acp] + Malonyl-[acyl-carrier protein] <=> 3-Oxododecanoyl-[acp] + CO2 + Acyl-carrier protein (R04963, EC 2.3.1.179, 2.3.1.-). Catalysed by 3-oxoacyl-[acyl-carrier-protein] synthase II: MVF96_12575; fatty acid synthase, bacteria type: MVF96_09730.
18) 3-Oxododecanoyl-[acp] <=> (3R)-3-Hydroxydodecanoyl-[acyl-carrier protein]. (3R)-3-Hydroxydodecanoyl-[acyl-carrier protein] + NADP+ <=> 3-Oxododecanoyl-[acp] + NADPH + H+ (R04964, EC 1.1.1.100, 2.3.1.-). Catalysed by 3-oxoacyl-[acyl-carrier protein] reductase: fabG, MVF96_08825, MVF96_18720, MVF96_21735, MVF96_19500; fatty acid synthase, bacteria type: MVF96_09730.
19) (3R)-3-Hydroxydodecanoyl-[acyl-carrier protein] <=> trans-Dodec-2-enoyl-[acp]. (3R)-3-Hydroxydodecanoyl-[acyl-carrier protein] <=> trans-Dodec-2-enoyl-[acp] + H2O (R04965, EC 2.3.1.-). Catalysed by fatty acid synthase, bacteria type: MVF96_09730.
20) trans-Dodec-2-enoyl-[acp] <=> Dodecanoyl-[acyl-carrier protein]. Dodecanoyl-[acyl-carrier protein] + NAD+ <=> trans-Dodec-2-enoyl-[acp] + NADH + H+ (R04724, EC 2.3.1.-). Catalysed by fatty acid synthase, bacteria type: MVF96_09730.
21) Dodecanoyl-[acyl-carrier protein] + Malonyl-[acyl-carrier protein] => 3-Oxotetradecanoyl-[acp]. Dodecanoyl-[acyl-carrier protein] + Malonyl-[acyl-carrier protein] <=> 3-Oxotetradecanoyl-[acp] + CO2 + Acyl-carrier protein (R04726, EC 2.3.1.179, 2.3.1.-). Catalysed by 3-oxoacyl-[acyl-carrier-protein] synthase II: MVF96_12575; fatty acid synthase, bacteria type: MVF96_09730.
22) 3-Oxotetradecanoyl-[acp] <=> (3R)-3-Hydroxytetradecanoyl-[acyl-carrier protein]. (3R)-3-Hydroxytetradecanoyl-[acyl-carrier protein] + NADP+ <=> 3-Oxotetradecanoyl-[acp] + NADPH + H+ (R04566, EC 1.1.1.100, 2.3.1.-). Catalysed by 3-oxoacyl-[acyl-carrier protein] reductase: fabG, MVF96_08825, MVF96_18720, MVF96_21735, MVF96_19500; fatty acid synthase, bacteria type: MVF96_09730.
23) (3R)-3-Hydroxytetradecanoyl-[acyl-carrier protein] <=> trans-Tetradec-2-enoyl-[acp]. (3R)-3-Hydroxytetradecanoyl-[acyl-carrier protein] <=> trans-Tetradec-2-enoyl-[acp] + H2O (R04568, EC 2.3.1.-). Catalysed by fatty acid synthase, bacteria type: MVF96_09730.
24) trans-Tetradec-2-enoyl-[acp] <=> Tetradecanoyl-[acp]. Tetradecanoyl-[acp] + NAD+ <=> trans-Tetradec-2-enoyl-[acp] + NADH + H+ (R04966, EC 2.3.1.-). Catalysed by fatty acid synthase, bacteria type: MVF96_09730.
25) Tetradecanoyl-[acp] + Malonyl-[acyl-carrier protein] => 3-Oxohexadecanoyl-[acp]. Tetradecanoyl-[acp] + Malonyl-[acyl-carrier protein] <=> 3-Oxohexadecanoyl-[acp] + CO2 + Acyl-carrier protein (R04968, EC 2.3.1.179, 2.3.1.-). Catalysed by 3-oxoacyl-[acyl-carrier-protein] synthase II: MVF96_12575; fatty acid synthase, bacteria type: MVF96_09730.
26) 3-Oxohexadecanoyl-[acp] <=> (3R)-3-Hydroxypalmitoyl-[acyl-carrier protein]. (3R)-3-Hydroxypalmitoyl-[acyl-carrier protein] + NADP+ <=> 3-Oxohexadecanoyl-[acp] + NADPH + H+ (R04543, EC 1.1.1.100, 2.3.1.-). Catalysed by 3-oxoacyl-[acyl-carrier protein] reductase: fabG, MVF96_08825, MVF96_18720, MVF96_21735, MVF96_19500; fatty acid synthase, bacteria type: MVF96_09730.
27) (3R)-3-Hydroxypalmitoyl-[acyl-carrier protein] <=> trans-Hexadec-2-enoyl-[acp]. (3R)-3-Hydroxypalmitoyl-[acyl-carrier protein] <=> trans-Hexadec-2-enoyl-[acp] + H2O (R04544, EC 2.3.1.-). Catalysed by fatty acid synthase, bacteria type: MVF96_09730.
28) trans-Hexadec-2-enoyl-[acp] <=> Hexadecanoyl-[acp]. Hexadecanoyl-[acp] + NAD+ <=> trans-Hexadec-2-enoyl-[acp] + NADH + H+ (R04969, EC 2.3.1.-). Catalysed by fatty acid synthase, bacteria type: MVF96_09730.

Fatty acid biosynthesis, initiation (module M00082, complete in this genome)
1) Acetyl-CoA <=> Malonyl-CoA. ATP + Acetyl-CoA + HCO3- <=> ADP + Orthophosphate + Malonyl-CoA (R00742, EC 6.4.1.2). Catalysed by acetyl-CoA carboxylase biotin carboxyl carrier protein: MVF96_17500; acetyl-CoA/propionyl-CoA/long-chain acyl-CoA carboxylase, biotin carboxylase, biotin carboxyl carrier protein: MVF96_08950; acetyl-CoA/propionyl-CoA carboxylase carboxyl transferase subunit: MVF96_15500.
2) Malonyl-CoA => Malonyl-[acyl-carrier protein]. Malonyl-CoA + Acyl-carrier protein <=> CoA + Malonyl-[acyl-carrier protein] (R01626, EC 2.3.1.39, 2.3.1.-). Catalysed by [acyl-carrier-protein] S-malonyltransferase: MVF96_15485; fatty acid synthase, bacteria type: MVF96_09730.
3) From the substrate of step 1: Acetyl-CoA => Acetyl-[acyl-carrier protein]. Acetyl-CoA + Acyl-carrier protein <=> CoA + Acetyl-[acyl-carrier protein] (R01624, EC 2.3.1.-). Catalysed by fatty acid synthase, bacteria type: MVF96_09730.
4) Acetyl-[acyl-carrier protein] + Malonyl-[acyl-carrier protein] => Acetoacetyl-[acp]. Reaction R04355 (MVF96_12575, MVF96_09730), as in step 1 of module M00083.
* Alternative to steps 3-4: Acetyl-CoA + Malonyl-[acyl-carrier protein] => Acetoacetyl-[acp]. Acetyl-CoA + Malonyl-[acyl-carrier protein] <=> Acetoacetyl-[acp] + CoA + CO2 (R10707, EC 2.3.1.180). Catalysed by 3-oxoacyl-[acyl-carrier-protein] synthase III: MVF96_11735.

Further reactions
* Hexadecanoic acid => Palmitoyl-CoA. ATP + Hexadecanoic acid + CoA <=> AMP + Palmitoyl-CoA + Diphosphate (R01280, EC 6.2.1.3). Catalysed by long-chain-fatty-acid---CoA ligase: MVF96_07380, MVF96_09700, MVF96_15070.
* Acyl-[acyl-carrier protein] + Malonyl-[acyl-carrier protein] => 3-Oxoacyl-[acyl-carrier protein]. Acyl-[acyl-carrier protein] + Malonyl-[acyl-carrier protein] <=> 3-Oxoacyl-[acyl-carrier protein] + CO2 + Acyl-carrier protein (R02768, EC 2.3.1.179). Catalysed by 3-oxoacyl-[acyl-carrier-protein] synthase II: MVF96_12575.
* 3-Oxoacyl-[acyl-carrier protein] <=> (3R)-3-Hydroxyacyl-[acyl-carrier protein]. (3R)-3-Hydroxyacyl-[acyl-carrier protein] + NADP+ <=> 3-Oxoacyl-[acyl-carrier protein] + NADPH + H+ (R02767, EC 1.1.1.100). Catalysed by 3-oxoacyl-[acyl-carrier protein] reductase: fabG, MVF96_08825, MVF96_18720, MVF96_21735, MVF96_19500.
* Hexadecanoyl-[acp] + Malonyl-[acyl-carrier protein] => 3-Oxostearoyl-[acp]. Hexadecanoyl-[acp] + Malonyl-[acyl-carrier protein] <=> 3-Oxostearoyl-[acp] + Acyl-carrier protein + CO2 (R07762, EC 2.3.1.179, 2.3.1.-). Catalysed by 3-oxoacyl-[acyl-carrier-protein] synthase II: MVF96_12575; fatty acid synthase, bacteria type: MVF96_09730.
* 3-Oxostearoyl-[acp] <=> (3R)-3-Hydroxyoctadecanoyl-[acyl-carrier protein]. 3-Oxostearoyl-[acp] + NADPH + H+ <=> (3R)-3-Hydroxyoctadecanoyl-[acyl-carrier protein] + NADP+ (R07763, EC 1.1.1.100, 2.3.1.-). Catalysed by 3-oxoacyl-[acyl-carrier protein] reductase: fabG, MVF96_08825, MVF96_18720, MVF96_21735, MVF96_19500; fatty acid synthase, bacteria type: MVF96_09730.
* (3R)-3-Hydroxyoctadecanoyl-[acyl-carrier protein] <=> (2E)-Octadecenoyl-[acp]. (3R)-3-Hydroxyoctadecanoyl-[acyl-carrier protein] <=> (2E)-Octadecenoyl-[acp] + H2O (R07764, EC 2.3.1.-). Catalysed by fatty acid synthase, bacteria type: MVF96_09730.
* (2E)-Octadecenoyl-[acp] <=> Octadecanoyl-[acyl-carrier protein]. (2E)-Octadecenoyl-[acp] + NADH + H+ <=> Octadecanoyl-[acyl-carrier protein] + NAD+ (R07765, EC 2.3.1.-). Catalysed by fatty acid synthase, bacteria type: MVF96_09730.
* Octadecanoyl-[acyl-carrier protein] => Oleoyl-[acyl-carrier protein]. Octadecanoyl-[acyl-carrier protein] + 2 Reduced ferredoxin + Oxygen + 2 H+ <=> Oleoyl-[acyl-carrier protein] + 2 Oxidized ferredoxin + 2 H2O (R03370, EC 1.14.19.2). Catalysed by acyl-[acyl-carrier protein] desaturase: MVF96_08115, MVF96_10480, MVF96_19115.
* Hexadecanoyl-[acp] => Hexadecenoyl-[acyl-carrier protein]. Hexadecanoyl-[acp] + 2 Reduced ferredoxin + Oxygen + 2 H+ <=> Hexadecenoyl-[acyl-carrier protein] + 2 Oxidized ferredoxin + 2 H2O (R08161, EC 1.14.19.2). Catalysed by acyl-[acyl-carrier protein] desaturase: MVF96_08115, MVF96_10480, MVF96_19115.
* Hexadecanoyl-[acp] => Palmitoyl-CoA. Hexadecanoyl-[acp] + CoA <=> Palmitoyl-CoA + Acyl-carrier protein (R10700, EC 2.3.1.-). Catalysed by fatty acid synthase, bacteria type: MVF96_09730.
* Long-chain fatty acid => Long-chain acyl-CoA. ATP + Long-chain fatty acid + CoA <=> AMP + Diphosphate + Long-chain acyl-CoA (R00390, EC 6.2.1.3). Catalysed by long-chain-fatty-acid---CoA ligase: MVF96_07380, MVF96_09700, MVF96_15070.
* Malonyl-CoA + Acetyl-CoA => Long-chain acyl-CoA. Acetyl-CoA + n Malonyl-CoA + n NADPH + n NADH + 2n H+ <=> Long-chain acyl-CoA + n CoA + n CO2 + n NADP+ + n NAD+ + n H2O (R12328, EC 2.3.1.-). Catalysed by fatty acid synthase, bacteria type: MVF96_09730.

Other genes on the map
* MVF96_03070: acyl carrier protein [K02078]
* acpM (MVF96_15490): meromycolate extension acyl carrier protein AcpM [K02078]

Compounds on the reference map, across all species
Acetyl-CoA; Malonyl-CoA; Palmitoyl-CoA; Acyl-[acyl-carrier protein]; Acyl-carrier protein; Hexadecanoic acid; Malonate; Long-chain fatty acid; 3-Oxoacyl-[acyl-carrier protein]; trans-2,3-Dehydroacyl-[acyl-carrier protein]; (9Z)-Octadecenoic acid; Oleoyl-[acyl-carrier protein]; Malonyl-[acyl-carrier protein]; (3R)-3-Hydroxyacyl-[acyl-carrier protein]; Octadecanoic acid; Decanoic acid; Dodecanoic acid; Long-chain acyl-CoA; Acetyl-[acyl-carrier protein]; Octadecanoyl-[acyl-carrier protein]; cis-Dec-3-enoyl-[acp]; But-2-enoyl-[acyl-carrier protein]; (3R)-3-Hydroxybutanoyl-[acyl-carrier protein]; (3R)-3-Hydroxydecanoyl-[acyl-carrier protein]; (3R)-3-Hydroxyoctanoyl-[acyl-carrier protein]; (3R)-3-Hydroxypalmitoyl-[acyl-carrier protein]; (3R)-3-Hydroxytetradecanoyl-[acyl-carrier protein]; Dodecanoyl-[acyl-carrier protein]; Acetoacetyl-[acp]; Butyryl-[acp]; 3-Oxohexanoyl-[acp]; (3R)-3-Hydroxyhexanoyl-[acyl-carrier protein]; trans-Hex-2-enoyl-[acp]; Hexanoyl-[acp]; 3-Oxooctanoyl-[acp]; trans-Oct-2-enoyl-[acp]; Octanoyl-[acp]; 3-Oxodecanoyl-[acp]; trans-Dec-2-enoyl-[acp]; Decanoyl-[acp]; 3-Oxododecanoyl-[acp]; (3R)-3-Hydroxydodecanoyl-[acyl-carrier protein]; trans-Dodec-2-enoyl-[acp]; 3-Oxotetradecanoyl-[acp]; trans-Tetradec-2-enoyl-[acp]; Tetradecanoyl-[acp]; 3-Oxohexadecanoyl-[acp]; trans-Hexadec-2-enoyl-[acp]; Hexadecanoyl-[acp]; Octanoic acid; Tetradecanoic acid; (9Z)-Hexadecenoic acid; 3-Oxostearoyl-[acp]; (3R)-3-Hydroxyoctadecanoyl-[acyl-carrier protein]; (2E)-Octadecenoyl-[acp]; Hexadecenoyl-[acyl-carrier protein]; Long-chain acyl-[acyl-carrier protein]; n-7 Unsaturated acyl-[acyl-carrier protein]

Modules complete in this genome
* beta-Oxidation, acyl-CoA synthesis (M00086)
* Fatty acid biosynthesis, initiation (M00082)
* Fatty acid biosynthesis, elongation (M00083)

Related pathways
* Citrate cycle (TCA cycle); Fatty acid degradation; beta-Alanine metabolism; Glycerolipid metabolism; Glycerophospholipid metabolism; Pyruvate metabolism; Lipoic acid metabolism
